3,4-dihydroxybenzoate biosynthesis in Paraburkholderia xenovorans LB400

Class: Aromatic compound metabolism. Proteins placed by automatic annotation (unreviewed entries).

Sub-pathway: 3,4-dihydroxybenzoate from 3-dehydroquinate
Step 2 of 2: 3-dehydroshikimate dehydratase (EC 4.2.1.118). Genes: Bxe_B0882 (Q13LG7)
  3-dehydroshikimate = 3,4-dihydroxybenzoate + H2O [RHEA:24848]
